Pathway: Nitrotoluene degradation - Roseovarius mucosus
KEGG pathway rmm00633
Organism: Roseovarius mucosus (Prokaryotes > Bacteria > Alphaproteobacteria > Roseovarius)
Genes are placed on KEGG's reference pathway by orthology. The organism may not use every step.
Only part of this genome's gene assignments is listed here.
Class: Metabolism > Xenobiotics biodegradation and metabolism

Reactions
- Trinitrotoluene => 4-Hydroxylamino-2,6-dinitrotoluene. Trinitrotoluene + 2 NADPH + 2 H+ <=> 4-Hydroxylamino-2,6-dinitrotoluene + 2 NADP+ + H2O (R08014, EC 1.-.-.-). Catalysed by N-ethylmaleimide reductase: nemA (ROSMUCSMR3_00388).
- 2,4-Diamino-6-nitrotoluene <=> 2,4-Diamino-6-hydroxylaminotoluene (R08034, EC 1.12.99.6). Catalysed by hydrogenase large subunit: hoxL (ROSMUCSMR3_00772); hydrogenase small subunit: hoxK (ROSMUCSMR3_00773).
- Trinitrotoluene => 4-Hydroxylamino-2,6-dinitrotoluene. Trinitrotoluene + 2 NADH + 2 H+ <=> 4-Hydroxylamino-2,6-dinitrotoluene + 2 NAD+ + H2O (R08017, EC 1.-.-.-). Catalysed by N-ethylmaleimide reductase: nemA.
- Trinitrotoluene => 2-Hydroxylamino-4,6-dinitrotoluene. Trinitrotoluene + 2 NADH + 2 H+ <=> 2-Hydroxylamino-4,6-dinitrotoluene + 2 NAD+ + H2O (R08042, EC 1.-.-.-). Catalysed by N-ethylmaleimide reductase: nemA.
